A KEGG organism pathway
Organism: Helcococcus ovis (Prokaryotes > Bacteria > other Bacillota > Helcococcus)
Derived from the reference map by orthology, which does not show that the pathway is active here.

[Reactions]
* UDP-N-acetyl-alpha-D-glucosamine => UDP-N-acetyl-3-(1-carboxyvinyl)-D-glucosamine. Phosphoenolpyruvate + UDP-N-acetyl-alpha-D-glucosamine <=> UDP-N-acetyl-3-(1-carboxyvinyl)-D-glucosamine + Orthophosphate (R00660, EC 2.5.1.7). Catalysed by UDP-N-acetylglucosamine 1-carboxyvinyltransferase: murA (EQF90_007490).
* UDP-N-acetyl-3-(1-carboxyvinyl)-D-glucosamine => UDP-N-acetylmuramate. UDP-N-acetylmuramate + NAD+ <=> UDP-N-acetyl-3-(1-carboxyvinyl)-D-glucosamine + NADH + H+ (R03191, EC 1.3.1.98). Catalysed by UDP-N-acetylmuramate dehydrogenase: murB (EQF90_000700).
* UDP-N-acetylmuramate => UDP-N-acetylmuramoyl-L-alanine. ATP + UDP-N-acetylmuramate + L-Alanine <=> ADP + Orthophosphate + UDP-N-acetylmuramoyl-L-alanine (R03193, EC 6.3.2.8). Catalysed by UDP-N-acetylmuramate--alanine ligase: murC (EQF90_002480).
* UDP-N-acetylmuramoyl-L-alanine => UDP-N-acetylmuramoyl-L-alanyl-D-glutamate. ATP + UDP-N-acetylmuramoyl-L-alanine + D-Glutamate <=> ADP + Orthophosphate + UDP-N-acetylmuramoyl-L-alanyl-D-glutamate (R02783, EC 6.3.2.9). Catalysed by UDP-N-acetylmuramoylalanine--D-glutamate ligase: murD (EQF90_003165).
* UDP-N-acetylmuramoyl-L-alanyl-gamma-D-glutamyl-L-lysine + D-Alanyl-D-alanine => UDPMurNAc(oyl-L-Ala-D-gamma-Glu-L-Lys-D-Ala-D-Ala). ATP + UDP-N-acetylmuramoyl-L-alanyl-gamma-D-glutamyl-L-lysine + D-Alanyl-D-alanine <=> ADP + Orthophosphate + UDPMurNAc(oyl-L-Ala-D-gamma-Glu-L-Lys-D-Ala-D-Ala) (R04573, EC 6.3.2.10). Catalysed by UDP-N-acetylmuramoyl-tripeptide--D-alanyl-D-alanine ligase: EQF90_001345.
* UDPMurNAc(oyl-L-Ala-D-gamma-Glu-L-Lys-D-Ala-D-Ala) + di-trans,poly-cis-Undecaprenyl phosphate => MurAc(oyl-L-Ala-D-gamma-Glu-L-Lys-D-Ala-D-Ala)-diphospho-undecaprenol. UDPMurNAc(oyl-L-Ala-D-gamma-Glu-L-Lys-D-Ala-D-Ala) + di-trans,poly-cis-Undecaprenyl phosphate <=> UMP + MurAc(oyl-L-Ala-D-gamma-Glu-L-Lys-D-Ala-D-Ala)-diphospho-undecaprenol (R05629, EC 2.7.8.13). Catalysed by phospho-N-acetylmuramoyl-pentapeptide-transferase: mraY (EQF90_003160).
* MurAc(oyl-L-Ala-D-gamma-Glu-L-Lys-D-Ala-D-Ala)-diphospho-undecaprenol => Undecaprenyl-diphospho-N-acetylmuramoyl-(N-acetylglucosamine)-L-alanyl-gamma-D-glutamyl-L-lysyl-D-alanyl-D-alanine. MurAc(oyl-L-Ala-D-gamma-Glu-L-Lys-D-Ala-D-Ala)-diphospho-undecaprenol + UDP-N-acetyl-alpha-D-glucosamine <=> Undecaprenyl-diphospho-N-acetylmuramoyl-(N-acetylglucosamine)-L-alanyl-gamma-D-glutamyl-L-lysyl-D-alanyl-D-alanine + UDP (R05662, EC 2.4.1.227). Catalysed by UDP-N-acetylglucosamine--N-acetylmuramyl-(pentapeptide) pyrophosphoryl-undecaprenol N-acetylglucosamine transferase: EQF90_001270.
* Undecaprenyl-diphospho-N-acetylmuramoyl-(N-acetylglucosamine)-L-alanyl-gamma-D-glutamyl-L-lysyl-D-alanyl-D-alanine => Undecaprenyl-diphospho-N-acetylmuramoyl-(N-acetylglucosamine)-L-alanyl-D-isoglutaminyl-L-lysyl-D-alanyl-D-alanine. ATP + Undecaprenyl-diphospho-N-acetylmuramoyl-(N-acetylglucosamine)-L-alanyl-gamma-D-glutamyl-L-lysyl-D-alanyl-D-alanine + Ammonia <=> ADP + Orthophosphate + Undecaprenyl-diphospho-N-acetylmuramoyl-(N-acetylglucosamine)-L-alanyl-D-isoglutaminyl-L-lysyl-D-alanyl-D-alanine (R05030, EC 6.3.5.13). Catalysed by lipid II isoglutaminyl synthase (glutamine-hydrolysing): EQF90_006815; lipid II isoglutaminyl synthase (glutamine-hydrolysing): EQF90_006820.
* UDP-N-acetylmuramoyl-L-alanyl-D-glutamate => UDP-N-acetylmuramoyl-L-alanyl-gamma-D-glutamyl-meso-2,6-diaminopimelate. ATP + UDP-N-acetylmuramoyl-L-alanyl-D-glutamate + meso-2,6-Diaminoheptanedioate <=> ADP + Orthophosphate + UDP-N-acetylmuramoyl-L-alanyl-gamma-D-glutamyl-meso-2,6-diaminopimelate (R02788, EC 6.3.2.13). Catalysed by UDP-N-acetylmuramoyl-L-alanyl-D-glutamate--2,6-diaminopimelate ligase: murE (EQF90_002115).
* UDP-N-acetylmuramoyl-L-alanyl-gamma-D-glutamyl-meso-2,6-diaminopimelate + D-Alanyl-D-alanine => UDP-N-acetylmuramoyl-L-alanyl-D-glutamyl-6-carboxy-L-lysyl-D-alanyl-D-alanine. ATP + UDP-N-acetylmuramoyl-L-alanyl-gamma-D-glutamyl-meso-2,6-diaminopimelate + D-Alanyl-D-alanine <=> ADP + Orthophosphate + UDP-N-acetylmuramoyl-L-alanyl-D-glutamyl-6-carboxy-L-lysyl-D-alanyl-D-alanine (R04617, EC 6.3.2.10). Catalysed by UDP-N-acetylmuramoyl-tripeptide--D-alanyl-D-alanine ligase: EQF90_001345.
* UDP-N-acetylmuramoyl-L-alanyl-D-glutamyl-6-carboxy-L-lysyl-D-alanyl-D-alanine + di-trans,poly-cis-Undecaprenyl phosphate => Undecaprenyl-diphospho-N-acetylmuramoyl-L-alanyl-D-glutamyl-meso-2,6-diaminopimeloyl-D-alanyl-D-alanine. UDP-N-acetylmuramoyl-L-alanyl-D-glutamyl-6-carboxy-L-lysyl-D-alanyl-D-alanine + di-trans,poly-cis-Undecaprenyl phosphate <=> UMP + Undecaprenyl-diphospho-N-acetylmuramoyl-L-alanyl-D-glutamyl-meso-2,6-diaminopimeloyl-D-alanyl-D-alanine (R05630, EC 2.7.8.13). Catalysed by phospho-N-acetylmuramoyl-pentapeptide-transferase: mraY.
* Undecaprenyl-diphospho-N-acetylmuramoyl-L-alanyl-D-glutamyl-meso-2,6-diaminopimeloyl-D-alanyl-D-alanine => Undecaprenyl-diphospho-N-acetylmuramoyl-(N-acetylglucosamine)-L-alanyl-D-glutamyl-meso-2,6-diaminopimeloyl-D-alanyl-D-alanine. Undecaprenyl-diphospho-N-acetylmuramoyl-L-alanyl-D-glutamyl-meso-2,6-diaminopimeloyl-D-alanyl-D-alanine + UDP-N-acetyl-alpha-D-glucosamine <=> Undecaprenyl-diphospho-N-acetylmuramoyl-(N-acetylglucosamine)-L-alanyl-D-glutamyl-meso-2,6-diaminopimeloyl-D-alanyl-D-alanine + UDP (R05032, EC 2.4.1.227). Catalysed by UDP-N-acetylglucosamine--N-acetylmuramyl-(pentapeptide) pyrophosphoryl-undecaprenol N-acetylglucosamine transferase: EQF90_001270.
* UDP-N-acetyl-3-(1-carboxyvinyl)-D-glucosamine => UDP-N-acetylmuramate. UDP-N-acetylmuramate + NADP+ <=> UDP-N-acetyl-3-(1-carboxyvinyl)-D-glucosamine + NADPH + H+ (R03192, EC 1.3.1.98). Catalysed by UDP-N-acetylmuramate dehydrogenase: murB.
* D-Alanine <=> D-Alanyl-D-alanine. ATP + 2 D-Alanine <=> ADP + Orthophosphate + D-Alanyl-D-alanine (R01150, EC 6.3.2.4). Catalysed by D-alanine-D-alanine ligase: EQF90_001350.
* trans,trans-Farnesyl diphosphate => di-trans,poly-cis-Undecaprenyl diphosphate. trans,trans-Farnesyl diphosphate + 8 Isopentenyl diphosphate <=> di-trans,poly-cis-Undecaprenyl diphosphate + 8 Diphosphate (R06447, EC 2.5.1.31). Catalysed by undecaprenyl diphosphate synthase: EQF90_004135.
* di-trans,poly-cis-Undecaprenyl diphosphate => di-trans,poly-cis-Undecaprenyl phosphate. di-trans,poly-cis-Undecaprenyl diphosphate + H2O <=> di-trans,poly-cis-Undecaprenyl phosphate + Orthophosphate (R05627, EC 3.6.1.27). Catalysed by undecaprenyl-diphosphatase: EQF90_000105.

[Other genes on the map]
* EQF90_003115: transglycosylase domain-containing protein [K05366; EC 2.4.99.28, 3.4.16.4]
* EQF90_002945: penicillin-binding transpeptidase domain-containing protein [K05515; EC 3.4.16.4]
* EQF90_003155: penicillin-binding transpeptidase domain-containing protein [K08384]
* EQF90_004200: penicillin-binding transpeptidase domain-containing protein [K05364]
* EQF90_001000: D-alanyl-D-alanine carboxypeptidase [K07258; EC 3.4.16.4]
* EQF90_002535: serine hydrolase [K07258; EC 3.4.16.4]
* EQF90_000695: D-alanyl-D-alanine carboxypeptidase family protein [K07260; EC 3.4.17.14]

This pathway is Peptidoglycan biosynthesis - Helcococcus ovis.
KEGG pathway hov00550
Class: Metabolism > Glycan biosynthesis and metabolism
